EMBL GEMs Deinococcus peraridilitoris DSM 19664: Glycine and Serine Metabolism
Organism: Deinococcus peraridilitoris DSM 19664
11 reactions and 13 genes.
The model file names no subsystems; reactions are grouped by the subsystem or pathway that their identifiers have in BiGG, VMH, KEGG or MetaCyc, so a group may be only a fragment of its pathway.

- L-Alanine + Glyoxylate <-> Glycine + Pyruvate in the cytosol. Alanine glyoxylate aminotransferase  irreversible (EC 2.6.1.44), encoded by WP_015234303.1.
- L-Serine + 5,6,7,8-Tetrahydrofolate <-> Glycine + H2O + 5,10-Methylenetetrahydrofolate in the cytosol. Glycine hydroxymethyltransferase, reversible (EC 2.1.2.1), encoded by WP_015237173.1.
- Acetyl-CoA + Glycine <-> L-2-Amino-3-oxobutanoate + Coenzyme A in the cytosol. Glycine C-acetyltransferase (EC 2.3.1.37), encoded by WP_015236180.1.
- Nicotinamide adenine dinucleotide phosphate + D-Serine <-> 2-Aminomalonate semialdehyde + H+ + Nicotinamide adenine dinucleotide phosphate - reduced in the cytosol. D-serine dehydrogenase, encoded by WP_015231565.1.
- Nicotinamide adenine dinucleotide phosphate + L-Serine <-> 2-Aminomalonate semialdehyde + H+ + Nicotinamide adenine dinucleotide phosphate - reduced in the cytosol. L-serine dehydrogenase (EC 1.1.1.276), encoded by WP_015231565.1.
- ATP + (R)-Glycerate -> D-Glycerate 2-phosphate + ADP + H+ in the cytosol. Glycerate kinase (EC 2.7.1.31), encoded by WP_015234746.1.
- 3-Phospho-D-glycerate + Nicotinamide adenine dinucleotide -> 3-Phosphohydroxypyruvate + H+ + Nicotinamide adenine dinucleotide - reduced in the cytosol. Phosphoglycerate dehydrogenase (EC 1.1.1.95), encoded by WP_015234304.1 or WP_083865913.1.
- 3-Phosphohydroxypyruvate + L-Glutamate -> 2-Oxoglutarate + O-Phospho-L-serine in the cytosol. Phosphoserine transaminase (EC 2.6.1.52), no gene assigned.
- H2O + O-Phospho-L-serine -> Phosphate + L-Serine in the cytosol. Phosphoserine phosphatase (L-serine) (EC 3.1.3.3), encoded by WP_015234438.1.
- L-Serine -> Ammonium + Pyruvate in the cytosol. L-serine deaminase (EC 4.3.1.19), encoded by WP_015234732.1 or WP_015236215.1 or (WP_015237478.1 and WP_015237479.1).
- Nicotinamide adenine dinucleotide + L-Threonine -> L-2-Amino-3-oxobutanoate + H+ + Nicotinamide adenine dinucleotide - reduced in the cytosol. L-threonine dehydrogenase (EC 1.1.1.103), encoded by WP_015234690.1.

Genes: WP_015234303.1, WP_015231565.1, WP_015237173.1, WP_015236180.1, WP_015234746.1, WP_015234304.1, WP_083865913.1, WP_015234438.1, WP_015234732.1, WP_015236215.1, WP_015237478.1, WP_015237479.1, WP_015234690.1